# RNA processing > RNA surveillance > exosome complex > EXO9 core complex > component RRP41

Organism: Zea mays
Source: MapMan bin assignment (PLAZA 5.0)

Genes assigned to this bin (1):
- LOC100192964 (uncharacterized LOC100192964)

Identifier: 16.4.1.1.2
Parent bin: RNA processing > RNA surveillance > exosome complex > EXO9 core complex
